Sulfur metabolism - Streptomyces durmitorensis
KEGG pathway sdur00920
Organism: Streptomyces durmitorensis (Prokaryotes > Bacteria > Actinomycetota > Streptomyces)
Projected from a reference pathway through KEGG orthologs, so not all of it need apply to this organism.
Class: Metabolism > Energy metabolism

Sulfur is an essential element for life and the metabolism of organic sulfur compounds plays an important role in the global sulfur cycle. Sulfur occurs in various oxidation states ranging from +6 in sulfate to -2 in sulfide (H2S). Sulfate reduction can occur in both an energy consuming assimilatory pathway and an energy producing dissimilatory pathway. The assimilatory pathway, which is found in a wide range of organisms, produces reduced sulfur compounds for the biosynthesis of S-containing amino acids and does not lead to direct excretion of sulfide. In the dissimilatory pathway, which is restricted to obligatory anaerobic bacterial and archaeal lineages, sulfate (or sulfur) is the terminal electron acceptor of the respiratory chain producing large quantities of inorganic sulfide. Both pathways start from the activation of sulfate by reaction with ATP to form adenylyl sulfate (APS). In the assimilatory pathway APS is converted to 3'-phosphoadenylyl sulfate (PAPS) and then reduced to sulfite, and sulfite is further reduced to sulfide by the assimilatory sulfite reductase. In the dissimilatory pathway APS is directly reduced to sulfite, and sulfite is further reduced to sulfide by the dissimilatory sulfite reductase. The capacity for oxidation of sulfur is quite widespread among bacteria and archaea, comprising phototrophs and chemolithoautotrophs. The SOX (sulfur-oxidation) system is a well-known sulfur oxidation pathway and is found in both photosynthetic and non-photosynthetic sulfur-oxidizing bacteria. Green sulfur bacteria and purple sulfur bacteria carry out anoxygenic photosynthesis with reduced sulfur compounds such as sulfide and elemental sulfur, as well as thiosulfate (in some species with the SOX system), as the electron donor for photoautotrophic growth. In some chemolithoautotrophic sulfur oxidizers (such as Thiobacillus denitrificans), it has been suggested that dissimilatory sulfur reduction enzymes operate in the reverse direction, forming a sulfur oxidation pathway from sulfite to APS and then to sulfate.

## Assimilatory sulfate reduction, sulfate => H2S (module M00176, complete in this genome)
1. Sulfate <=> Adenylyl sulfate. ATP + Sulfate <=> Diphosphate + Adenylyl sulfate (R00529, EC 2.7.7.4). Catalysed by sulfate adenylyltransferase subunit 1: M4V62_10790; sulfate adenylyltransferase subunit 2: cysD (M4V62_10785).
2. Adenylyl sulfate => 3'-Phosphoadenylyl sulfate. ATP + Adenylyl sulfate <=> ADP + 3'-Phosphoadenylyl sulfate (R00509, EC 2.7.1.25). Catalysed by adenylylsulfate kinase: cysC (M4V62_10780).
3. 3'-Phosphoadenylyl sulfate => Sulfite. Thioredoxin + 3'-Phosphoadenylyl sulfate <=> Thioredoxin disulfide + Sulfite + Adenosine 3',5'-bisphosphate (R02021, EC 1.8.4.8). Catalysed by phosphoadenosine phosphosulfate reductase: M4V62_10775.
4. Sulfite <=> Hydrogen sulfide. Hydrogen sulfide + 6 Oxidized ferredoxin + 3 H2O <=> Sulfite + 6 Reduced ferredoxin + 6 H+ (R00859, EC 1.8.7.1). Catalysed by sulfite reductase (ferredoxin): M4V62_10765.

## Further reactions
- O-Acetyl-L-serine + Hydrogen sulfide => L-Cysteine. O-Acetyl-L-serine + Hydrogen sulfide <=> L-Cysteine + Acetate (R00897, EC 2.5.1.47). Catalysed by cysteine synthase: M4V62_37015, M4V62_40730, M4V62_11095.
- Thiosulfate => Tetrathionate. 2 Thiosulfate + Decylubiquinone <=> Tetrathionate + Decylubiquinol (R07177, EC 1.8.5.2). Catalysed by thiosulfate dehydrogenase (quinone) large subunit: M4V62_39645, M4V62_17935, M4V62_20560.
- O-Succinyl-L-homoserine + Hydrogen sulfide => Succinate + L-Homocysteine. O-Succinyl-L-homoserine + Hydrogen sulfide <=> L-Homocysteine + Succinate (R01288, EC 2.5.1.48). Catalysed by cystathionine gamma-synthase: M4V62_16920.
- Thiosulfate => Sulfite. Thiosulfate + Cyanide ion <=> Sulfite + Thiocyanate (R01931, EC 2.8.1.1). Catalysed by thiosulfate/3-mercaptopyruvate sulfurtransferase: M4V62_12175, M4V62_22990.
- L-Homoserine => O-Succinyl-L-homoserine. Succinyl-CoA + L-Homoserine <=> CoA + O-Succinyl-L-homoserine (R01777, EC 2.3.1.46). Catalysed by homoserine O-acetyltransferase/O-succinyltransferase: M4V62_06750.
- Taurine => Sulfite. Taurine + 2-Oxoglutarate + Oxygen <=> Sulfite + Aminoacetaldehyde + Succinate + CO2 (R05320, EC 1.14.11.17). Catalysed by taurine dioxygenase: M4V62_03845.
- Alkanesulfonate => Sulfite. Alkanesulfonate + Reduced FMN + Oxygen <=> Aldehyde + FMN + Sulfite + H2O (R07210, EC 1.14.14.5). Catalysed by FMN reductase: ssuE (M4V62_40805), ssuE (M4V62_06005), M4V62_19435; alkanesulfonate monooxygenase: M4V62_40470, M4V62_40795, M4V62_03615, M4V62_33865.
- Methanesulfonic acid => Sulfite. Methanesulfonic acid + Reduced FMN + Oxygen <=> FMN + Sulfite + H2O + Formaldehyde (R10206, EC 1.14.14.34, 1.14.14.5). Catalysed by FMN reductase: ssuE, M4V62_19435; alkanesulfonate monooxygenase: M4V62_40470, M4V62_40795, M4V62_03615, M4V62_33865.

## Other genes on the map
- M4V62_03605: ABC transporter substrate-binding protein [K15551]
- M4V62_03610: ABC transporter permease [K15552]
- M4V62_03600: ABC transporter ATP-binding protein [K10831; EC 7.6.2.7]
- M4V62_40475: ABC transporter substrate-binding protein [K15553]
- M4V62_06430: ABC transporter substrate-binding protein [K15553]
- M4V62_08100: ABC transporter substrate-binding protein [K15553]
- M4V62_10795: aliphatic sulfonate ABC transporter substrate-binding protein [K15553]
- M4V62_40485: ABC transporter permease [K15554]
- M4V62_06435: ABC transporter permease [K15554]
- M4V62_08095: ABC transporter permease [K15554]
- M4V62_10805: ABC transporter permease [K15554]
- M4V62_37275: ABC transporter ATP-binding protein [K15555; EC 7.6.2.14]
- M4V62_40480: ABC transporter ATP-binding protein [K15555; EC 7.6.2.14]
- M4V62_06440: ABC transporter ATP-binding protein [K15555; EC 7.6.2.14]
- M4V62_10800: ABC transporter ATP-binding protein [K15555; EC 7.6.2.14]

## Compounds on the reference map, across all species
Acetate; Succinate; 3'-Phosphoadenylyl sulfate; Adenosine 3',5'-bisphosphate; Sulfate; L-Serine; Acetaldehyde; Sulfur; Sulfite; L-Cysteine; L-Homocysteine; Adenylyl sulfate; Taurine; L-Homoserine; Hydrogen sulfide; Thiosulfate; Methanethiol; Dimethyl sulfide; O-Acetyl-L-serine; O-Succinyl-L-homoserine; Trithionate; Tetrathionate; 2-(Methylthio)ethanesulfonate; S,S-Dimethyl-beta-propiothetin; 3-(Methylthio)propanoate; Dimethyl sulfone; Dimethyl sulfoxide; Methanesulfonic acid; Alkanesulfonate; S-Sulfanylglutathione; Polysulfide; 3-(Methylthio)propanoyl-CoA; 3-(Methylthio)acryloyl-CoA; Protein-trisulfide

## Modules complete in this genome
- Assimilatory sulfate reduction, sulfate => H2S (M00176)

## Related pathways
- Glycine, serine and threonine metabolism; Cysteine and methionine metabolism; Methane metabolism; Other carbon fixation pathways
